# Enzyme classification > EC_1 oxidoreductases > EC_1.10 oxidoreductase acting on diphenol or related substance as donor

Organism: Cenchrus purpureus
Source: MapMan bin assignment (PLAZA 5.0)

Genes assigned to this bin (171):
GWHGAORA000215, GWHGAORA000254, GWHGAORA023523, GWHGAORA060740, GWHGAORA000264, GWHGAORA023535, GWHGAORA043285, GWHGAORA000232, GWHGAORA063277, GWHGAORA004860, GWHGAORA023536, GWHGAORA038155, GWHGAORA033386, GWHGAORA000935, GWHGAORA052054, GWHGAORA000240, GWHGAORA013108, GWHGAORA023527, GWHGAORA057366, GWHGAORA017721, GWHGAORA045253, GWHGAORA000252, GWHGAORA008286, GWHGAORA018562, GWHGAORA000221,
GWHGAORA064896, GWHGAORA000212, GWHGAORA056801, GWHGAORA000922, GWHGAORA018601, GWHGAORA000225, GWHGAORA000244, GWHGAORA043277, GWHGAORA055996, GWHGAORA030917, GWHGAORA041520, GWHGAORA064242, GWHGAORA000260, GWHGAORA000261, GWHGAORA057747, GWHGAORA030991, GWHGAORA027411, GWHGAORA045458, GWHGAORA000218, GWHGAORA003354, GWHGAORA000937, GWHGAORA032548, GWHGAORA043276, GWHGAORA031125, GWHGAORA000262,
GWHGAORA064323, GWHGAORA059673, GWHGAORA045457, GWHGAORA000211, GWHGAORA063808, GWHGAORA000228, GWHGAORA034162, GWHGAORA043275, GWHGAORA000253, GWHGAORA000268, GWHGAORA038175, GWHGAORA034277, GWHGAORA027568, GWHGAORA053229, GWHGAORA001019, GWHGAORA045415, GWHGAORA030918, GWHGAORA023525, GWHGAORA038316, GWHGAORA027228, GWHGAORA055655, GWHGAORA036157, GWHGAORA059676, GWHGAORA008284, GWHGAORA003185,
GWHGAORA043280, GWHGAORA040740, GWHGAORA050985, GWHGAORA000227, GWHGAORA001015, GWHGAORA041682, GWHGAORA004848, GWHGAORA056802, GWHGAORA045459, GWHGAORA028811, GWHGAORA013124, GWHGAORA065367, GWHGAORA000258, GWHGAORA010522, GWHGAORA030916, GWHGAORA034254, GWHGAORA000269, GWHGAORA060739, GWHGAORA000266, GWHGAORA034210, GWHGAORA011407, GWHGAORA004862, GWHGAORA030952, GWHGAORA033384, GWHGAORA009660,
GWHGAORA024216, GWHGAORA034209, GWHGAORA000255, GWHGAORA043291, GWHGAORA000213, GWHGAORA023524, GWHGAORA000256, GWHGAORA044062, GWHGAORA007496, GWHGAORA041675, GWHGAORA034161, GWHGAORA004859, GWHGAORA022812, GWHGAORA041693, GWHGAORA034278, GWHGAORA010498, GWHGAORA000263, GWHGAORA029101, GWHGAORA043332, GWHGAORA050984, GWHGAORA025290, GWHGAORA000216, GWHGAORA028810, GWHGAORA061811, GWHGAORA000222,
GWHGAORA012155, GWHGAORA031182, GWHGAORA011415, GWHGAORA010540, GWHGAORA030990, GWHGAORA006969, GWHGAORA049002, GWHGAORA043286, GWHGAORA000934, GWHGAORA000265, GWHGAORA063902, GWHGAORA000224, GWHGAORA055847, GWHGAORA063809, GWHGAORA013780, GWHGAORA001041, GWHGAORA000257, GWHGAORA033382, GWHGAORA022783, GWHGAORA061624, GWHGAORA000248, GWHGAORA025288, GWHGAORA030950, GWHGAORA028530, GWHGAORA013778,
GWHGAORA025289, GWHGAORA053980, GWHGAORA064321, GWHGAORA034255, GWHGAORA000251, GWHGAORA049284, GWHGAORA000247, GWHGAORA024249, GWHGAORA032307, GWHGAORA013779, GWHGAORA056803, GWHGAORA039772, GWHGAORA000933, GWHGAORA043279, GWHGAORA004849, GWHGAORA001016, GWHGAORA002232, GWHGAORA030951, GWHGAORA045310, GWHGAORA037834, GWHGAORA030989

Identifier: 50.1.10
Parent bin: Enzyme classification > EC_1 oxidoreductases
